# Protein homeostasis > ubiquitin-proteasome system > 26S proteasome > 20S core particle > alpha-type components

Organism: Schrenkiella parvula
Source: MapMan bin assignment (PLAZA 5.0)

Protein homeostasis > ubiquitin-proteasome system > 26S proteasome > 20S core particle > alpha-type components > component alpha type-1 (1):
Sp3g24290

Protein homeostasis > ubiquitin-proteasome system > 26S proteasome > 20S core particle > alpha-type components > component alpha type-2 (2):
Sp1g14620, Sp5g34260

Protein homeostasis > ubiquitin-proteasome system > 26S proteasome > 20S core particle > alpha-type components > component alpha type-3 (2):
Sp3g19940, Sp7g13390

Protein homeostasis > ubiquitin-proteasome system > 26S proteasome > 20S core particle > alpha-type components > component alpha type-4 (2):
Sp2g30550 Sp5g10960

Protein homeostasis > ubiquitin-proteasome system > 26S proteasome > 20S core particle > alpha-type components > component alpha type-5 (1):
- Sp1g40340

Protein homeostasis > ubiquitin-proteasome system > 26S proteasome > 20S core particle > alpha-type components > component alpha type-6 (2):
Sp1g34380, Sp2g07450

Protein homeostasis > ubiquitin-proteasome system > 26S proteasome > 20S core particle > alpha-type components > component alpha type-7 (2):
Sp4g08280 Sp1g07140

Identifier: 19.2.5.1.1
Parent bin: Protein homeostasis > ubiquitin-proteasome system > 26S proteasome > 20S core particle
Child terms with annotated genes: Protein homeostasis > ubiquitin-proteasome system > 26S proteasome > 20S core particle > alpha-type components > component alpha type-1 (1); Protein homeostasis > ubiquitin-proteasome system > 26S proteasome > 20S core particle > alpha-type components > component alpha type-2 (2); Protein homeostasis > ubiquitin-proteasome system > 26S proteasome > 20S core particle > alpha-type components > component alpha type-3 (2); Protein homeostasis > ubiquitin-proteasome system > 26S proteasome > 20S core particle > alpha-type components > component alpha type-4 (2); Protein homeostasis > ubiquitin-proteasome system > 26S proteasome > 20S core particle > alpha-type components > component alpha type-5 (1); Protein homeostasis > ubiquitin-proteasome system > 26S proteasome > 20S core particle > alpha-type components > component alpha type-6 (2); Protein homeostasis > ubiquitin-proteasome system > 26S proteasome > 20S core particle > alpha-type components > component alpha type-7 (2)
